Pathway: Mannose type O-glycan biosynthesis - Petaurus breviceps papuanus (sugar glider)
KEGG pathway pbrv00515
Organism: Petaurus breviceps papuanus (sugar glider) (Eukaryotes > Animals > Mammals > other Metatheria)
Derived from the reference map by orthology, which does not show that the pathway is active here.
Class: Metabolism > Glycan biosynthesis and metabolism

Biosynthesis of mammalian O-mannosyl glycans is initiated by the transfer of mannose from mannose-P-Dol to serine or threonine residue, followed by extensions with N-acetylglucosamine (GlcNAc) and galactose (Gal) to generate core M1, M2 and M3 glycans. Core M1 and M2 glycans can then be further attached by fucose residues, sialic acid terminals and sulfatded glucuroinc acid terminals. Core M3 glycan is involved in the synthesis of alpha-dystroglycan, a heavily glycosylated protein found in muscle and brain tissues. Core M3 glycan contains a tandem repeat of ribitol 5-phosphate (Rbo5P) and -alpha3-GlcA-beta3-Xyl- repeating structures. Defects of genes encoding core glycans and modified core M3 glycans are associated with various congenital diseases, such as muscular dystrophies caused by reduced O-mannosylation of alpha-dystroglycan in skeletal muscles.

O-glycan biosynthesis, mannose type (core M3) (module M00872, complete in this genome)
(1) Dolichyl phosphate D-mannose + [Protein]-L-serine => (Man)1 (Ser/Thr)1. Dolichyl phosphate D-mannose + [Protein]-L-serine <=> Dolichyl phosphate + G13027 (R07620, EC 2.4.1.109). Catalysed by dolichyl-phosphate-mannose-protein mannosyltransferase: POMT1 (138147101), POMT2 (138164453).
(2) (Man)1 (Ser/Thr)1 => (GlcNAc)1 (Man)1 (Ser/Thr)1. UDP-N-acetyl-D-glucosamine + G13027 <=> UDP + G13087 (R11407, EC 2.4.1.312). Catalysed by protein O-mannose beta-1,4-N-acetylglucosaminyltransferase: POMGNT2 (138161730).
(3) (GlcNAc)1 (Man)1 (Ser/Thr)1 => O-mannose core M3. G13087 + UDP-N-acetyl-D-galactosamine <=> O-mannose core M3 + UDP (R12292, EC 2.4.1.313). Catalysed by beta-1,3-N-acetylgalactosaminyltransferase 2: B3GALNT2 (138143604).
(4) O-mannose core M3 => Phospho-core M3. O-mannose core M3 + ATP <=> Phospho-core M3 + ADP (R12293, EC 2.7.1.183). Catalysed by glycoprotein-mannosyl O6-kinase: POMK (138152072).
(5) New starting compound: CTP + D-Ribitol 5-phosphate => CDP-ribitol. CTP + D-Ribitol 5-phosphate <=> Diphosphate + CDP-ribitol (R02921, EC 2.7.7.40). Catalysed by D-ribitol-5-phosphate cytidylyltransferase: CRPPA (138165999).
(6) CDP-ribitol + Phospho-core M3 => (GalNAc)1 (GlcNAc)1 (Man)1 (Rib-ol)1 (P)2 (Ser/Thr)1. Phospho-core M3 + CDP-ribitol <=> G13093 + CMP (R12294, EC 2.7.8.-). Catalysed by fukutin: FKTN (138163180).
(7) (GalNAc)1 (GlcNAc)1 (Man)1 (Rib-ol)1 (P)2 (Ser/Thr)1 => (GalNAc)1 (GlcNAc)1 (Man)1 (Rib-ol)2 (P)3 (Ser/Thr)1. G13093 + CDP-ribitol <=> G13094 + CMP (R12295, EC 2.7.8.-). Catalysed by fukutin-related protein: FKRP (138161979).
(8) (GalNAc)1 (GlcNAc)1 (Man)1 (Rib-ol)2 (P)3 (Ser/Thr)1 => (GalNAc)1 (GlcNAc)1 (Man)1 (Rib-ol)2 (Xyl)1 (P)3 (Ser/Thr)1. UDP-D-xylose + G13094 <=> UDP + G13095 (R12244, EC 2.4.2.61). Catalysed by alpha-dystroglycan beta1,4-xylosyltransferase: RXYLT1 (138155464).
(9) (GalNAc)1 (GlcNAc)1 (Man)1 (Rib-ol)2 (Xyl)1 (P)3 (Ser/Thr)1 => (GalNAc)1 (GlcA)1 (GlcNAc)1 (Man)1 (Rib-ol)2 (Xyl)1 (P)3 (Ser/Thr)1. G13095 + UDP-D-glucuronate <=> G13096 + UDP (R12296, EC 2.4.1.-). Catalysed by beta-1,4-glucuronyltransferase 1: B4GAT1 (138144889).
(10) (GalNAc)1 (GlcA)1 (GlcNAc)1 (Man)1 (Rib-ol)2 (Xyl)1 (P)3 (Ser/Thr)1 => (GalNAc)1 (GlcA)1 (GlcNAc)1 (Man)1 (Rib-ol)2 (Xyl)2 (P)3 (Ser/Thr)1. G13096 + UDP-D-xylose <=> G13097 + UDP (R12297, EC 2.4.2.-). Catalysed by glycosyltransferase-like protein LARGE: 138156618, LARGE2 (138163872).
(11) (GalNAc)1 (GlcA)1 (GlcNAc)1 (Man)1 (Rib-ol)2 (Xyl)2 (P)3 (Ser/Thr)1 => (GalNAc)1 (GlcA)2 (GlcNAc)1 (Man)1 (Rib-ol)2 (Xyl)2 (P)3 (Ser/Thr)1. G13097 + UDP-D-glucuronate <=> G13098 + UDP (R12298, EC 2.4.1.-). Catalysed by glycosyltransferase-like protein LARGE: 138156618, LARGE2.

Further reactions
* (Man)1 (Ser/Thr)1 => (GlcNAc)1 (Man)1 (Ser/Thr)1. UDP-N-acetyl-D-glucosamine + G13027 <=> UDP + G13026 (R07619, EC 2.4.1.-). Catalysed by beta-1,2-N-acetylglucosaminyltransferase: 138165018.
* (GlcNAc)1 (Man)1 (Ser/Thr)1 => (GlcNAc)2 (Man)1 (Ser/Thr)1. UDP-N-acetyl-D-glucosamine + G13026 <=> UDP + G13028 (R07621, EC 2.4.1.-). Catalysed by mannosyl alpha-1,6-glycoprotein beta-1,6-N-acetyl-glucosaminyltransferase, isozyme B: MGAT5B (138152681).

Other genes on the map
* B3GAT1 (138155461): galactosylgalactosylxylosylprotein 3-beta-glucuronosyltransferase 1 [K00735; EC 2.4.1.135]
* 138165431: CMP-N-acetylneuraminate-beta-1,4-galactoside alpha-2,3-sialyltransferase isoform X1 [K00781; EC 2.4.3.6]
* FUT9 (138153058): 4-galactosyl-N-acetylglucosaminide 3-alpha-L-fucosyltransferase [K03663; EC 2.4.1.152]
* B4GALT1 (138161115): beta-1,4-galactosyltransferase 1 [K07966; EC 2.4.1.22, 2.4.1.90, 2.4.1.38, 2.4.1.-]
* B4GALT3 (138147857): beta-1,4-galactosyltransferase 3 [K07968; EC 2.4.1.90, 2.4.1.38, 2.4.1.-]
* 138161524: beta-1,4-galactosyltransferase 3 [K07968; EC 2.4.1.90, 2.4.1.38, 2.4.1.-]
* CHST10 (138149756): carbohydrate 3-sulfotransferase 10 [K09674; EC 2.8.2.-]
* B3GAT2 (138148117): galactosylgalactosylxylosylprotein 3-beta-glucuronosyltransferase 2 [K10157; EC 2.4.1.135]

Modules complete in this genome
* O-glycan biosynthesis, mannose type (core M3) (M00872)
